Tetrahydrofolate interconversion in Paraburkholderia ribeironis

Class: One-carbon metabolism. Proteins placed by automatic annotation (unreviewed entries).

Member: glycine hydroxymethyltransferase (EC 2.1.2.1). Genes: glyA (BN2475_150078, A0A1N7RTF7), glyA (BN2475_280126, A0A1N7S1Q5), glyA (BN2475_380069, A0A1N7S627), glyA (BN2475_640073, A0A1N7SHE0)
  (6R)-5,10-methylene-5,6,7,8-tetrahydrofolate + glycine + H2O = (6S)-5,6,7,8-tetrahydrofolate + L-serine [RHEA:15481]
Member: methylenetetrahydrofolate reductase (NADH) (EC 1.5.1.54); methylenetetrahydrofolate reductase [NAD(P)H] (EC 1.5.1.20). Genes: metF (BN2475_370091, A0A1N7S5C3)
  (6S)-5-methyl-5,6,7,8-tetrahydrofolate + NAD(+) = (6R)-5,10-methylene-5,6,7,8-tetrahydrofolate + NADH + H(+) [RHEA:19821]
Member: methylenetetrahydrofolate dehydrogenase (NADP(+)) (EC 1.5.1.5); methenyltetrahydrofolate cyclohydrolase (EC 3.5.4.9). Genes: folD (BN2475_310043, A0A1N7S257), folD (BN2475_460054, A0A1N7S9N2)
  (6R)-5,10-methylene-5,6,7,8-tetrahydrofolate + NADP(+) = (6R)-5,10-methenyltetrahydrofolate + NADPH [RHEA:22812]
  (6R)-5,10-methenyltetrahydrofolate + H2O = (6R)-10-formyltetrahydrofolate + H(+) [RHEA:23700]
Member: methenyltetrahydrofolate cyclohydrolase (EC 3.5.4.9); methylenetetrahydrofolate dehydrogenase (NADP(+)) (EC 1.5.1.5). Genes: folD (BN2475_120076, A0A1N7RQZ3)
  (6R)-5,10-methenyltetrahydrofolate + H2O = (6R)-10-formyltetrahydrofolate + H(+) [RHEA:23700]
  (6R)-5,10-methylene-5,6,7,8-tetrahydrofolate + NADP(+) = (6R)-5,10-methenyltetrahydrofolate + NADPH [RHEA:22812]
